Organism: Secale cereale

Inferred computationally, by protein orthology, from the curated rice pathway; names of forms and residue numbers follow that pathway's proteins.

Steps:

Step 1. stachyose synthase
Reaction: galactinol + raffinose => myo-inositol + stachyose
Compartment: cytosol
Enzyme or catalyst: SECCE3Rv1G0162260, hydrolase activity, hydrolyzing O-glycosyl compounds (EC 3.2.1)
Where:
  galactinol = alpha-D-galactosyl-(1->3)-1D-myo-inositol

Participating genes (1): SECCE3Rv1G0162260

These steps make up the pathway: Stachyose biosynthesis
Plant Reactome R-SCR-1119417; GO: stachyose biosynthetic process (GO:0033532)

Part of: Carbohydrate metabolism